Organism: Trichoderma guizhouense. Proteins placed by automatic annotation (unreviewed entries).

Member: 3-hydroxyisobutyrate dehydrogenase (EC 1.1.1.31). Genes: A0O28_0104860 (A0A1T3CQL8)
  3-hydroxy-2-methylpropanoate + NAD(+) = 2-methyl-3-oxopropanoate + NADH + H(+) [RHEA:17681]

Pathway: L-valine degradation (amino-acid degradation) in Trichoderma guizhouense.
